Sulfoquinovose metabolism - Methylobacterium tardum
KEGG pathway mtad00566
Organism: Methylobacterium tardum (Prokaryotes > Bacteria > Alphaproteobacteria > Methylobacterium)
Derived from the reference map by orthology, which does not show that the pathway is active here.

Reactions:
* Links (S)-3-Sulfolactate and 3-Sulfopyruvate. (S)-3-Sulfolactate + NAD+ <=> 3-Sulfopyruvate + NADH + H+ (R05693, EC 1.1.1.310). Catalysed by (S)-sulfolactate dehydrogenase: M6G65_25990.
* (2R)-3-Sulfolactate <=> 3-Sulfopyruvate. (2R)-3-Sulfolactate + NAD+ <=> 3-Sulfopyruvate + NADH + H+ (R07136, EC 1.1.1.37). Catalysed by malate dehydrogenase: mdh (M6G65_03595).
